Organism: Tumebacillus permanentifrigoris. Proteins placed by automatic annotation (unreviewed entries).

Sub-pathway: N-formimidoyl-L-glutamate from L-histidine
Step 1 of 3: histidine ammonia-lyase (EC 4.3.1.3). Genes: hutH (C7459_103205, A0A316DCK0)
  L-histidine = trans-urocanate + NH4(+) [RHEA:21232]
Step 2 of 3: urocanate hydratase (EC 4.2.1.49). Genes: hutU (C7459_103204, A0A316DCF7)
  4-imidazolone-5-propanoate = trans-urocanate + H2O [RHEA:13101]
Step 3 of 3: imidazolonepropionase (EC 3.5.2.7). Genes: hutI (C7459_103203, A0A316DGG7)
  4-imidazolone-5-propanoate + H2O = N-formimidoyl-L-glutamate [RHEA:23660]

Pathway: L-histidine degradation into L-glutamate (amino-acid degradation) in Tumebacillus permanentifrigoris.
